Pathway: Acarbose and validamycin biosynthesis - Methanobrevibacter millerae
KEGG pathway mmil00525
Organism: Methanobrevibacter millerae (Prokaryotes > Archaea > Methanobacteriota > Methanobrevibacter)
Derived from the reference map by orthology, which does not show that the pathway is active here.
Class: Metabolism > Biosynthesis of other secondary metabolites

Reactions:
D-Glucose 1-phosphate => dTDP-glucose. dTTP + D-Glucose 1-phosphate <=> Diphosphate + dTDP-glucose (R02328, EC 2.7.7.24). Catalysed by glucose-1-phosphate thymidylyltransferase: rfbA2 (sm9_2275), rfbA1 (sm9_1959); UDP-N-acetylglucosamine diphosphorylase / glucose-1-phosphate thymidylyltransferase / UDP-N-acetylgalactosamine diphosphorylase / glucosamine-1-phosphate N-acetyltransferase / galactosamine-1-phosphate N-acetyltransferase: glmU (sm9_0316).
dTDP-glucose => dTDP-4-oxo-6-deoxy-D-glucose. dTDP-glucose <=> dTDP-4-oxo-6-deoxy-D-glucose + H2O (R06513, EC 4.2.1.46). Catalysed by dTDP-glucose 4,6-dehydratase: rfbB2 (sm9_2273), rfbB1 (sm9_1957).
